Organism: Achromobacter insolitus. Proteins placed by automatic annotation (unreviewed entries).

Sub-pathway: (S)-tetrahydrodipicolinate from L-aspartate
Step 1 of 4: aspartate kinase (EC 2.7.2.4). Genes: LMG6000_03365 (A0A6S7FC67)
  L-aspartate + ATP = 4-phospho-L-aspartate + ADP [RHEA:23776]
Step 2 of 4: aspartate-semialdehyde dehydrogenase (EC 1.2.1.11). Genes: asd (LMG6000_01898, A0A6S7F756)
  L-aspartate 4-semialdehyde + phosphate + NADP(+) = 4-phospho-L-aspartate + NADPH + H(+) [RHEA:24284]
Step 3 of 4: 4-hydroxy-tetrahydrodipicolinate synthase (EC 4.3.3.7). Genes: dapA_5 (LMG6000_03677, A0A6S7F4G1), dapA_3 (LMG6000_02778, A0A6S7F5F3), dapA_2 (LMG6000_01375, A0A6S7F7Q7), dapA_4 (LMG6000_03417, A0A6S7FE97)
  L-aspartate 4-semialdehyde + pyruvate = (2S,4S)-4-hydroxy-2,3,4,5-tetrahydrodipicolinate + H2O + H(+) [RHEA:34171]
Step 4 of 4: 4-hydroxy-tetrahydrodipicolinate reductase (EC 1.17.1.8). Genes: dapB (LMG6000_03652, A0A6S7F988)
  (S)-2,3,4,5-tetrahydrodipicolinate + NAD(+) + H2O = (2S,4S)-4-hydroxy-2,3,4,5-tetrahydrodipicolinate + NADH + H(+) [RHEA:35323]
  (S)-2,3,4,5-tetrahydrodipicolinate + NADP(+) + H2O = (2S,4S)-4-hydroxy-2,3,4,5-tetrahydrodipicolinate + NADPH + H(+) [RHEA:35331]

Sub-pathway: LL-2,6-diaminopimelate from (S)-tetrahydrodipicolinate (succinylase route)
Step 1 of 3: 2,3,4,5-tetrahydropyridine-2,6-dicarboxylate N-succinyltransferase (EC 2.3.1.117). Genes: dapD_1 (LMG6000_05006, A0A6S7FFU0), dapD_2 (LMG6000_06147, A0A6S7FM54)
  (S)-2,3,4,5-tetrahydrodipicolinate + succinyl-CoA + H2O = (S)-2-succinylamino-6-oxoheptanedioate + CoA [RHEA:17325]
Step 3 of 3: succinyl-diaminopimelate desuccinylase (EC 3.5.1.18). Genes: dapE_4 (LMG6000_05007, A0A6S7FBB2)
  N-succinyl-(2S,6S)-2,6-diaminopimelate + H2O = (2S,6S)-2,6-diaminopimelate + succinate [RHEA:22608]

Sub-pathway: DL-2,6-diaminopimelate from LL-2,6-diaminopimelate
Step 1 of 1: diaminopimelate epimerase (EC 5.1.1.7). Genes: dapF (LMG6000_02859, A0A6S7F2E7)
  (2S,6S)-2,6-diaminopimelate = meso-2,6-diaminopimelate [RHEA:15393]

Sub-pathway: L-lysine from DL-2,6-diaminopimelate
Step 1 of 1: diaminopimelate decarboxylase (EC 4.1.1.20). Genes: lysA_1 (LMG6000_02750, A0A6S7FAK9), lysA_2 (LMG6000_06416, A0A6S7FFD5)
  meso-2,6-diaminopimelate + H(+) = L-lysine + CO2 [RHEA:15101]

Pathway: L-lysine biosynthesis via DAP pathway (amino-acid biosynthesis) in Achromobacter insolitus.
